Glutamate metabolism in Clostridium celatum DSM 1785
Subsystem of AGORA2 Clostridium celatum DSM 1785, a genome-scale metabolic model of Clostridium celatum DSM 1785, version 2.01. It holds 9 reactions and 24 genes.

- 2-Oxoglutarate + D-alanine ⇌ D-Glutamate + Pyruvate in the cytosol. D-alanine transaminase (EC 2.6.1.21), encoded by g.32222.CDS.2404.
- D-Glutamate ⇌ L-glutamate in the cytosol. glutamate racemase (EC 5.1.1.3), encoded by 545697.3.34.peg.
- ATP + L-glutamate + Ammonium → ADP + L-glutamine + H+ + phosphate in the cytosol. Glutamine Synthetase (EC 6.3.1.2), encoded by 545697.3.1356_19.peg or 545697.3.1357_19.peg or 545697.3.1358_18.peg or 545697.3.172_20.peg.
- L-glutamine + H2O → L-glutamate + Ammonium in the cytosol. glutaminase (EC 1.4.1.13, 1.4.7.1, 3.5.1.2, 3.5.1.38, 4.3.3.6, 6.3.4.2, 6.3.5.2, 6.3.5.4, 6.3.5.5), encoded by 545697.3.2146.peg.
- L-glutamate + H+ → 4-Aminobutanoate + CO2 in the cytosol. Glutamate Decarboxylase (EC 4.1.1.15), encoded by g.32222.CDS.3011.
- L-glutamate + H2O + NADP+ ⇌ 2-Oxoglutarate + H+ + NADPH + Ammonium in the cytosol. glutamate dehydrogenase (NADP) (EC 1.4.1.4), encoded by 545697.3.218_8.peg.
- 2 L-glutamate + NADP+ ⇌ 2-Oxoglutarate + L-glutamine + H+ + NADPH in the cytosol. L-Glutamate:NADP+ oxidoreductase (transaminating) (EC 1.4.1.13), encoded by (g.32222.CDS.781 or g.32222.CDS.902) and (g.32222.CDS.800 or g.32222.CDS.195 or g.32222.CDS.3282).
- 2-Oxoglutarate + L-glutamine + H+ + NADH → 2 L-glutamate + NAD+ in the cytosol. glutamate synthase (NADH2) (EC 1.4.1.13), encoded by 545697.3.3356_1.peg or 545697.3.764_1.peg or 545697.3.765_1.peg or 545697.3.766_2.peg or 545697.3.835_2.peg.
- 2-Oxoglutarate + L-glutamine + H+ + NADPH → 2 L-glutamate + NADP+ in the cytosol. glutamate synthase (NADPH) (EC 1.4.1.13), encoded by 545697.3.peg.3356 or 545697.3.peg.764 or 545697.3.peg.765 or 545697.3.peg.766 or 545697.3.peg.835.